Organism: Panurus biarmicus. Proteins placed by automatic annotation (unreviewed entries).

Other members. Genes: Dlst (PANBIA_R11325, A0A7K6M7X6)

Pathway: L-lysine degradation via saccharopine pathway (amino-acid degradation) in Panurus biarmicus.
